A KEGG organism pathway
Organism: Brevundimonas sp. AJA228-03 (Prokaryotes > Bacteria > Alphaproteobacteria > Brevundimonas)
Projected from a reference pathway through KEGG orthologs, so not all of it need apply to this organism.

## Reaction sequence 1
(1) L-Tyrosine <=> 3-(4-Hydroxyphenyl)pyruvate. L-Tyrosine + 2-Oxoglutarate <=> 3-(4-Hydroxyphenyl)pyruvate + L-Glutamate (R00734, EC 2.6.1.1, 2.6.1.9). Catalysed by aspartate aminotransferase: HZ989_11005; histidinol-phosphate aminotransferase: HZ989_01535.
(2) 3-(4-Hydroxyphenyl)pyruvate => Homogentisate. 3-(4-Hydroxyphenyl)pyruvate + Oxygen <=> Homogentisate + CO2 (R02521, EC 1.13.11.27). Catalysed by 4-hydroxyphenylpyruvate dioxygenase: hppD (HZ989_00705).
(3) Homogentisate => 4-Maleylacetoacetate. Homogentisate + Oxygen <=> 4-Maleylacetoacetate (R02519, EC 1.13.11.5). Catalysed by homogentisate 1,2-dioxygenase: HZ989_14415.
(4) 4-Maleylacetoacetate <=> 4-Fumarylacetoacetate (R03181, EC 5.2.1.2). Catalysed by maleylacetoacetate isomerase: maiA (HZ989_08030).
(5) 4-Fumarylacetoacetate => Acetoacetate + Fumarate. Acetoacetate + Fumarate <=> 4-Fumarylacetoacetate + H2O (R01364, EC 3.7.1.2). Catalysed by fumarylacetoacetate (FAA) hydrolase: HZ989_00740.

## Further reactions
Tyramine => 4-Hydroxyphenylacetaldehyde. Tyramine + H2O + Oxygen <=> 4-Hydroxyphenylacetaldehyde + Ammonia + Hydrogen peroxide (R02382, EC 1.4.3.4). Catalysed by monoamine oxidase: HZ989_03835, HZ989_13840.
3-Fumarylpyruvate => Pyruvate + Fumarate. 3-Fumarylpyruvate + H2O <=> Fumarate + Pyruvate (R01085, EC 3.7.1.20). Catalysed by fumarylpyruvate hydrolase: HZ989_08035.
Succinate semialdehyde => Succinate. Succinate semialdehyde + NAD+ + H2O <=> Succinate + NADH + H+ (R00713, EC 1.2.1.16). Catalysed by succinate-semialdehyde dehydrogenase / glutarate-semialdehyde dehydrogenase: HZ989_02090.
Succinate semialdehyde => Succinate. Succinate semialdehyde + NADP+ + H2O <=> Succinate + NADPH + H+ (R00714, EC 1.2.1.16, 1.2.1.79). Catalysed by succinate-semialdehyde dehydrogenase / glutarate-semialdehyde dehydrogenase: HZ989_02090.
Dopamine => 3,4-Dihydroxyphenylacetaldehyde. Dopamine + H2O + Oxygen <=> 3,4-Dihydroxyphenylacetaldehyde + Ammonia + Hydrogen peroxide (R04300, EC 1.4.3.4). Catalysed by monoamine oxidase: HZ989_03835, HZ989_13840.
3-Methoxytyramine => 3-Methoxy-4-hydroxyphenylacetaldehyde. 3-Methoxytyramine + H2O + Oxygen <=> 3-Methoxy-4-hydroxyphenylacetaldehyde + Hydrogen peroxide + Ammonia (R04890, EC 1.4.3.4). Catalysed by monoamine oxidase: HZ989_03835, HZ989_13840.
L-Noradrenaline => 3,4-Dihydroxymandelaldehyde. L-Noradrenaline + H2O + Oxygen <=> 3,4-Dihydroxymandelaldehyde + Ammonia + Hydrogen peroxide (R02532, EC 1.4.3.4). Catalysed by monoamine oxidase: HZ989_03835, HZ989_13840.
L-Normetanephrine => 3-Methoxy-4-hydroxyphenylglycolaldehyde. L-Normetanephrine + H2O + Oxygen <=> 3-Methoxy-4-hydroxyphenylglycolaldehyde + Ammonia + Hydrogen peroxide (R04893, EC 1.4.3.4). Catalysed by monoamine oxidase: HZ989_03835, HZ989_13840.
L-Adrenaline => 3,4-Dihydroxymandelaldehyde. L-Adrenaline + H2O + Oxygen <=> 3,4-Dihydroxymandelaldehyde + Methylamine + Hydrogen peroxide (R02919, EC 1.4.3.4). Catalysed by monoamine oxidase: HZ989_03835, HZ989_13840.
L-Metanephrine => 3-Methoxy-4-hydroxyphenylglycolaldehyde. L-Metanephrine + H2O + Oxygen <=> 3-Methoxy-4-hydroxyphenylglycolaldehyde + Hydrogen peroxide + Methylamine (R04894, EC 1.4.3.4). Catalysed by monoamine oxidase: HZ989_03835, HZ989_13840.

The pathway described above: Tyrosine metabolism - Brevundimonas sp. AJA228-03
KEGG pathway brea00350
Class: Metabolism > Amino acid metabolism
